# Acute myeloid leukemia - Miniopterus natalensis (Natal long-fingered bat)
KEGG pathway mna05221
Organism: Miniopterus natalensis (Natal long-fingered bat) (Eukaryotes > Animals > Mammals > Chiroptera)
The steps and any description are KEGG's general ones. This genome's genes are matched to them by orthology.
Class: Human Diseases > Cancer: specific types

[Interactions and regulation (reference wiring, genes placed by orthology)]
  KIT activates PIK3CB group (PIK3CB, PIK3CD, PIK3CA, PIK3R3, PIK3R1, PIK3R2), GRB2 and STAT3/STAT5A/107528845 [STAT5B].
  GRB2 activates SOS2/SOS1.
  SOS2/SOS1 activates HRAS/KRAS/NRAS.
  HRAS/KRAS/NRAS activates PIK3CB group and BRAF/RAF1/ARAF.
  PIK3CB group is linked to AKT3/AKT2/AKT1 via Phosphatidylinositol-3,4,5-trisphosphate.
  AKT3/AKT2/AKT1 activates CHUK/IKBKB/IKBKG and MTOR by phosphorylation.
  AKT3/AKT2/AKT1 inhibits BAD by phosphorylation.
  CHUK/IKBKB/IKBKG acts indirectly on NFKB1/RELA.
  MTOR activates RPS6KB1/RPS6KB2.
  MTOR inhibits EIF4EBP1.
  BRAF/RAF1/ARAF activates MAP2K1/MAP2K2 by phosphorylation.
  MAP2K1/MAP2K2 activates MAPK1/MAPK3 by phosphorylation.
  STAT3/STAT5A/107528845 [STAT5B] induces expression of PIM1 and PIM2.
  FLT3 activates PIK3CB group, GRB2 and STAT3/STAT5A/107528845 [STAT5B].
  FLT3 inhibits CEBPA and SPI1.
  SPI1 has lost its interaction with CD14, ITGAM and FCGR1A.
  CEBPA has lost its interaction with PER2.
  NRAS activates PIK3CB group and BRAF/RAF1/ARAF.
  KRAS activates PIK3CB group and BRAF/RAF1/ARAF.
  RUNX1 has lost its interaction with CSF1R, MPO and CSF2.
  RUNX1/RUNX1T1 inhibits CEBPA and SPI1.
  RUNX1/RUNX1T1 induces expression of JUP.
  JUP induces expression of CCND1, MYC and PPARD.
  JUP binds TCF7 group (TCF7, TCF7L1, TCF7L2, LEF1).
  SPI1 has lost its interaction with CSF1R.
  RARA/PML induces expression of CCNA1/CCNA2, JUP, RARA/ZBTB16 and MYC.
  RARA/PML inhibits SPI1.
  RARA/PML represses expression of CEBPE and BCL2A1.
  RARA/ZBTB16 induces expression of CCNA1/CCNA2 and JUP.
  RARA/ZBTB16 represses expression of DUSP6.

[Genes]
  PIK3CB (107532628): phosphatidylinositol 4,5-bisphosphate 3-kinase catalytic subunit beta isoform isoform X1 [K00922; EC 2.7.1.153]
  PIK3CD (107538463): phosphatidylinositol 4,5-bisphosphate 3-kinase catalytic subunit delta isoform [K00922; EC 2.7.1.153]
  PIK3CA (107541106): phosphatidylinositol 4,5-bisphosphate 3-kinase catalytic subunit alpha isoform [K00922; EC 2.7.1.153]
  BAD (107539805): bcl2-associated agonist of cell death [K02158]
  BCL2A1 (107539260): hematopoietic Bcl-2-related protein A1 [K02162]
  NFKB1 (107545508): nuclear factor NF-kappa-B p105 subunit isoform X1 [K02580]
  TCF7 (107525397): transcription factor 7 isoform X1 [K02620]
  PER2 (107530033): period circadian protein 2 [K02633]
  PIK3R3 (107526728): phosphatidylinositol 3-kinase regulatory subunit gamma [K02649]
  PIK3R1 (107529317): phosphatidylinositol 3-kinase regulatory subunit alpha isoform X1 [K02649]
  PIK3R2 (107535325): phosphatidylinositol 3-kinase regulatory subunit beta [K02649]
  HRAS (107542351): GTPase HRas isoform X1 [K02833]
  SOS2 (107525851): son of sevenless homolog 2 [K03099]
  SOS1 (107541780): son of sevenless homolog 1 isoform X1 [K03099]
  GRB2 (107536618): growth factor receptor-bound protein 2 isoform X1 [K04364]
  BRAF (107531103): serine/threonine-protein kinase B-raf isoform X1 [K04365; EC 2.7.11.1]
  RAF1 (107534729): RAF proto-oncogene serine/threonine-protein kinase [K04366; EC 2.7.11.1]
  MAP2K1 (107533801): dual specificity mitogen-activated protein kinase kinase 1 [K04368; EC 2.7.12.2]
  MAP2K2 (107525695): dual specificity mitogen-activated protein kinase kinase 2 [K04369; EC 2.7.12.2]
  MAPK1 (107530451): mitogen-activated protein kinase 1 [K04371; EC 2.7.11.24]
  MAPK3 (107541504): LOW QUALITY PROTEIN: mitogen-activated protein kinase 3 [K04371; EC 2.7.11.24]
  MYC (107539494): myc proto-oncogene protein [K04377]
  CD14 (107537994): monocyte differentiation antigen CD14 [K04391]
  AKT3 (107528331): RAC-gamma serine/threonine-protein kinase isoform X1 [K04456; EC 2.7.11.1]
  AKT2 (107534199): RAC-beta serine/threonine-protein kinase isoform X1 [K04456; EC 2.7.11.1]
  AKT1 (107542383): RAC-alpha serine/threonine-protein kinase [K04456; EC 2.7.11.1]
  CHUK (107542599): inhibitor of nuclear factor kappa-B kinase subunit alpha isoform X1 [K04467; EC 2.7.11.10]
  TCF7L1 (107528616): transcription factor 7-like 1 [K04490]
  TCF7L2 (107536455): transcription factor 7-like 2 isoform X1 [K04491]
  LEF1 (107538292): lymphoid enhancer-binding factor 1 isoform X1 [K04492]
  CCND1 (107537434): G1/S-specific cyclin-D1 [K04503]
  PPARD (107545624): peroxisome proliferator-activated receptor delta [K04504]
  RPS6KB1 (107530082): ribosomal protein S6 kinase beta-1 isoform X1 [K04688; EC 2.7.11.1]
  RPS6KB2 (107537414): ribosomal protein S6 kinase beta-2 isoform X1 [K04688; EC 2.7.11.1]
  STAT3 (107528938): signal transducer and activator of transcription 3 isoform X1 [K04692]
  PIM1 (107545640): serine/threonine-protein kinase pim-1 [K04702; EC 2.7.11.1]
  RELA (107533544): transcription factor p65 [K04735]
  CSF1R (107535231): macrophage colony-stimulating factor 1 receptor [K05090; EC 2.7.10.1]
  KIT (107532733): mast/stem cell growth factor receptor Kit isoform X1 [K05091; EC 2.7.10.1]
  FLT3 (107534352): receptor-type tyrosine-protein kinase FLT3 [K05092; EC 2.7.10.1]
  CSF2 (107525060): granulocyte-macrophage colony-stimulating factor [K05427]
  ITGAM (107540812): integrin alpha-M [K06461]
  FCGR1A (107545392): high affinity immunoglobulin gamma Fc receptor I [K06498]
  CCNA1 (107525165): cyclin-A1 [K06627]
  CCNA2 (107528451): cyclin-A2 [K06627]
  MTOR (107540994): serine/threonine-protein kinase mTOR [K07203; EC 2.7.11.1]
  EIF4EBP1 (107535229): eukaryotic translation initiation factor 4E-binding protein 1 [K07205]
  IKBKB (107523913): inhibitor of nuclear factor kappa-B kinase subunit beta isoform X1 [K07209; EC 2.7.11.10]
  IKBKG (107544156): NF-kappa-B essential modulator [K07210]
  KRAS (107525258): GTPase KRas [K07827]
  NRAS (107545303): GTPase NRas [K07828]
  RUNX1 (107533502): runt-related transcription factor 1 [K08367]
  RARA (107528992): retinoic acid receptor alpha isoform X1 [K08527]
  PIM2 (107541347): serine/threonine-protein kinase pim-2 [K08806; EC 2.7.11.1]
  ARAF (107541381): serine/threonine-protein kinase A-Raf [K08845; EC 2.7.11.1]
  CEBPA (107543384): CCAAT/enhancer-binding protein alpha [K09055]
  SPI1 (107530287): transcription factor PU.1 isoform X1 [K09438]
  CEBPE (107531672): CCAAT/enhancer-binding protein epsilon [K10051]
  RUNX1T1 (107534139): protein CBFA2T1 isoform X1 [K10053]
  PML (107528565): protein PML isoform X1 [K10054; EC 2.3.2.-]
  ZBTB16 (107534004): zinc finger and BTB domain-containing protein 16 isoform X1 [K10055]
  JUP (107538780): junction plakoglobin isoform X1 [K10056]
  MPO (107535307): myeloperoxidase [K10789; EC 1.11.2.2]
  STAT5A (107528939): signal transducer and activator of transcription 5A isoform X1 [K11223]
  107528845: signal transducer and activator of transcription 5B-like [K11224]
  DUSP6 (107538934): dual specificity protein phosphatase 6 isoform X1 [K21946; EC 3.1.3.16, 3.1.3.48]
